A KEGG organism pathway
Organism: Aspergillus flavus (Eukaryotes > Fungi > Ascomycetes > Eurotiomycetes)
Genes are placed on KEGG's reference pathway by orthology. The organism may not use every step.

## Reaction sequence 1 (genes listed for only part of it)
1) L-Aspartate => 4-Phospho-L-aspartate. ATP + L-Aspartate <=> ADP + 4-Phospho-L-aspartate (R00480, EC 2.7.2.4). Catalysed by aspartate kinase: AFLA_010667.
2) 4-Phospho-L-aspartate => L-Aspartate 4-semialdehyde. L-Aspartate 4-semialdehyde + Orthophosphate + NADP+ <=> 4-Phospho-L-aspartate + NADPH + H+ (R02291, EC 1.2.1.11). Catalysed by aspartate-semialdehyde dehydrogenase: AFLA_010352.
3) L-Aspartate 4-semialdehyde <=> L-Homoserine. L-Homoserine + NAD+ <=> L-Aspartate 4-semialdehyde + NADH + H+ (R01773, EC 1.1.1.3). Catalysed by homoserine dehydrogenase: AFLA_000963, AFLA_011220. Alternatively: L-Homoserine + NADP+ <=> L-Aspartate 4-semialdehyde + NADPH + H+ (R01775, EC 1.1.1.3). Catalysed by homoserine dehydrogenase: AFLA_000963, AFLA_011220.
4) L-Homoserine <=> O-Succinyl-L-homoserine. Succinyl-CoA + L-Homoserine <=> CoA + O-Succinyl-L-homoserine (R01777, EC 2.3.1.46). Catalysed by homoserine O-acetyltransferase/O-succinyltransferase: AFLA_004736.
5) O-Succinyl-L-homoserine => L-Cystathionine. O-Succinyl-L-homoserine + L-Cysteine <=> L-Cystathionine + Succinate (R03260, EC 2.5.1.48). Catalysed by cystathionine gamma-synthase: AFLA_000556, AFLA_009359, AFLA_010632.
6) From the product of step 3: L-Homoserine => O-Phospho-L-homoserine. ATP + L-Homoserine <=> ADP + O-Phospho-L-homoserine (R01771, EC 2.7.1.39). Catalysed by homoserine kinase: AFLA_010688.
7) O-Phospho-L-homoserine => L-Cystathionine. Reaction R13363. No gene is listed for this step.
8) L-Cystathionine => L-Homocysteine. L-Cystathionine + H2O <=> L-Homocysteine + Ammonia + Pyruvate (R01286, EC 4.4.1.13). Catalysed by cysteine-S-conjugate beta-lyase: AFLA_007720.
9) L-Homocysteine => L-Methionine. 5-Methyltetrahydropteroyltri-L-glutamate + L-Homocysteine <=> Tetrahydropteroyltri-L-glutamate + L-Methionine (R04405, EC 2.1.1.14). Catalysed by 5-methyltetrahydropteroyltriglutamate--homocysteine methyltransferase: AFLA_007187.

## Reaction sequence 2
1) L-Methionine => S-Adenosyl-L-methionine. Orthophosphate + Diphosphate + S-Adenosyl-L-methionine <=> ATP + L-Methionine + H2O (R00177, EC 2.5.1.6). Catalysed by S-adenosylmethionine synthetase: AFLA_004801, AFLA_008838.
2) S-Adenosyl-L-methionine => S-Adenosyl-L-homocysteine. S-Adenosyl-L-methionine + DNA cytosine <=> S-Adenosyl-L-homocysteine + 5-Methylcytosine in DNA (R04858, EC 2.1.1.37). Catalysed by DNA (cytosine-5)-methyltransferase 1: AFLA_004673.
3) S-Adenosyl-L-homocysteine => L-Homocysteine. S-Adenosyl-L-homocysteine + H2O <=> Adenosine + L-Homocysteine (R00192, EC 3.13.2.1). Catalysed by adenosylhomocysteinase: AFLA_008896.
4) L-Serine + L-Homocysteine => L-Cystathionine. L-Serine + L-Homocysteine <=> L-Cystathionine + H2O (R01290, EC 4.2.1.22). Catalysed by cystathionine beta-synthase: AFLA_008325.

## Further reactions
* S-Adenosyl-L-methionine => S-Adenosylmethioninamine. S-Adenosyl-L-methionine + H+ <=> S-Adenosylmethioninamine + CO2 (R00178, EC 4.1.1.50). Catalysed by S-adenosylmethionine decarboxylase: AFLA_012005.
* S-Adenosylmethioninamine => 5'-Methylthioadenosine. S-Adenosylmethioninamine + Putrescine <=> 5'-Methylthioadenosine + Spermidine (R01920, EC 2.5.1.16). Catalysed by spermidine synthase: AFLA_002252.
* S-Methyl-5-thio-D-ribulose 1-phosphate => 2,3-Diketo-5-methylthiopentyl-1-phosphate. S-Methyl-5-thio-D-ribulose 1-phosphate <=> 2,3-Diketo-5-methylthiopentyl-1-phosphate + H2O (R07392, EC 4.2.1.109). Catalysed by methylthioribulose-1-phosphate dehydratase: AFLA_011045.
* 1,2-Dihydroxy-5-(methylthio)pent-1-en-3-one => 4-Methylthio-2-oxobutanoic acid. 1,2-Dihydroxy-5-(methylthio)pent-1-en-3-one + Oxygen <=> 4-Methylthio-2-oxobutanoic acid + Formate (R07364, EC 1.13.11.54). Catalysed by 1,2-dihydroxy-3-keto-5-methylthiopentene dioxygenase: AFLA_004596.
* L-Cystathionine <=> L-Cysteine. L-Cystathionine + H2O <=> L-Cysteine + Ammonia + 2-Oxobutanoate (R01001, EC 4.4.1.1). Catalysed by cystathionine gamma-lyase: AFLA_013467.
* O-Acetyl-L-serine + Hydrogen sulfide => L-Cysteine. O-Acetyl-L-serine + Hydrogen sulfide <=> L-Cysteine + Acetate (R00897, EC 2.5.1.47). Catalysed by cysteine synthase: AFLA_003434, AFLA_011722; O-acetylhomoserine/O-acetylserine sulfhydrylase: AFLA_012064.
* 4-Methylthio-2-oxobutanoic acid => L-Methionine. L-Methionine + H2O + Oxygen <=> 4-Methylthio-2-oxobutanoic acid + Ammonia + Hydrogen peroxide (R00648, EC 1.4.3.2). Catalysed by L-amino-acid oxidase: AFLA_012229, AFLA_014128.
* 1,2-Dihydroxy-5-(methylthio)pent-1-en-3-one => 3-(Methylthio)propanoate. 1,2-Dihydroxy-5-(methylthio)pent-1-en-3-one + Oxygen <=> 3-(Methylthio)propanoate + Formate + CO (R07363, EC 1.13.11.53). Catalysed by 1,2-dihydroxy-3-keto-5-methylthiopentene dioxygenase: AFLA_004596.
* L-Homocysteine => L-Methionine. S-Methyl-L-methionine + L-Homocysteine <=> 2 L-Methionine (R11063, EC 2.1.1.10). Catalysed by homocysteine S-methyltransferase: AFLA_013639.
* L-Homoserine => O-Acetyl-L-homoserine. Acetyl-CoA + L-Homoserine <=> CoA + O-Acetyl-L-homoserine (R01776, EC 2.3.1.31). Catalysed by homoserine O-acetyltransferase/O-succinyltransferase: AFLA_004736.
* O-Acetyl-L-homoserine => L-Homocysteine. O-Acetyl-L-homoserine + Thiosulfate + Thioredoxin + H+ <=> L-Homocysteine + Sulfite + Thioredoxin disulfide + Acetate (R02026). Catalysed by cystathionine gamma-synthase: AFLA_000556, AFLA_009359, AFLA_010632.
* O-Acetyl-L-homoserine => L-Cystathionine. O-Acetyl-L-homoserine + L-Cysteine <=> L-Cystathionine + Acetate (R03217, EC 2.5.1.48). Catalysed by cystathionine gamma-synthase: AFLA_000556, AFLA_009359, AFLA_010632.
* O-Succinyl-L-homoserine => 2-Oxobutanoate. O-Succinyl-L-homoserine + H2O <=> 2-Oxobutanoate + Succinate + Ammonia (R00999, EC 2.5.1.48). Catalysed by cystathionine gamma-synthase: AFLA_000556, AFLA_009359, AFLA_010632.
* 2-Oxobutanoate <=> (S)-2-Aminobutanoate. (S)-2-Aminobutanoate + 2-Oxoglutarate <=> 2-Oxobutanoate + L-Glutamate (R10991, EC 2.6.1.42). Catalysed by branched-chain amino acid aminotransferase: AFLA_003756, AFLA_006488, AFLA_007331, AFLA_007406, AFLA_007995.
* (S)-2-Aminobutanoate => gamma-L-Glutamyl-L-2-aminobutyrate. ATP + L-Glutamate + (S)-2-Aminobutanoate <=> ADP + Orthophosphate + gamma-L-Glutamyl-L-2-aminobutyrate (R10993, EC 6.3.2.2). Catalysed by glutamate---cysteine ligase catalytic subunit: AFLA_002476; glutamate---cysteine ligase regulatory subunit: AFLA_010021.
* gamma-L-Glutamyl-L-2-aminobutyrate => Ophthalmate. ATP + gamma-L-Glutamyl-L-2-aminobutyrate + Glycine <=> ADP + Orthophosphate + Ophthalmate (R10994, EC 6.3.2.3). Catalysed by glutathione synthase: AFLA_004695, AFLA_012155.
* O-Succinyl-L-homoserine => L-Homocysteine. O-Succinyl-L-homoserine + Hydrogen sulfide <=> L-Homocysteine + Succinate (R01288, EC 2.5.1.48). Catalysed by cystathionine gamma-synthase: AFLA_000556, AFLA_009359, AFLA_010632.
* L-Cysteine <=> Pyruvate. L-Cysteine + H2O <=> Hydrogen sulfide + Pyruvate + Ammonia (R00782, EC 4.4.1.1, 4.4.1.13). Catalysed by cystathionine gamma-lyase: AFLA_013467; cysteine-S-conjugate beta-lyase: AFLA_007720.
* L-Cysteine => 3-Sulfino-L-alanine. L-Cysteine + Oxygen <=> 3-Sulfino-L-alanine (R00893, EC 1.13.11.20). Catalysed by cysteine dioxygenase: AFLA_009988, AFLA_010970.
* 3-Sulfino-L-alanine => 3-Sulfinylpyruvate. 3-Sulfino-L-alanine + 2-Oxoglutarate <=> 3-Sulfinylpyruvate + L-Glutamate (R02619, EC 2.6.1.1). Catalysed by aspartate aminotransferase, cytoplasmic: AFLA_001827, AFLA_002619, AFLA_008081, AFLA_009351; aspartate aminotransferase, mitochondrial: AFLA_000497.
* Mercaptopyruvate => Pyruvate. Mercaptopyruvate + Thioredoxin <=> Hydrogen sulfide + Pyruvate + Thioredoxin disulfide (R03105, EC 2.8.1.2). Catalysed by thiosulfate/3-mercaptopyruvate sulfurtransferase: AFLA_013767, AFLA_014123.
* L-Cysteine <=> Mercaptopyruvate. L-Cysteine + 2-Oxoglutarate <=> Mercaptopyruvate + Glutamate (R00896, EC 2.6.1.1). Catalysed by aspartate aminotransferase, cytoplasmic: AFLA_001827, AFLA_002619, AFLA_008081, AFLA_009351; aspartate aminotransferase, mitochondrial: AFLA_000497.
* L-Cysteate <=> 3-Sulfopyruvate. L-Cysteate + 2-Oxoglutarate <=> 3-Sulfopyruvate + L-Glutamate (R02433, EC 2.6.1.1). Catalysed by aspartate aminotransferase, cytoplasmic: AFLA_001827, AFLA_002619, AFLA_008081, AFLA_009351; aspartate aminotransferase, mitochondrial: AFLA_000497.
* L-Cystine => Thiocysteine. L-Cystine + H2O <=> Pyruvate + Ammonia + Thiocysteine (R02408, EC 4.4.1.1, 4.4.1.13). Catalysed by cystathionine gamma-lyase: AFLA_013467; cysteine-S-conjugate beta-lyase: AFLA_007720.
* L-Serine => Dehydroalanine. L-Serine <=> Dehydroalanine + H2O (R00590, EC 4.3.1.17). Catalysed by L-serine/L-threonine ammonia-lyase: AFLA_007136, AFLA_011016.
* O-Phospho-L-serine <=> 3-Phosphonooxypyruvate. O-Phospho-L-serine + 2-Oxoglutarate <=> 3-Phosphonooxypyruvate + L-Glutamate (R04173, EC 2.6.1.52). Catalysed by phosphoserine aminotransferase: AFLA_006459.
* 3-Phosphonooxypyruvate <=> 3-Phospho-D-glycerate. 3-Phospho-D-glycerate + NAD+ <=> 3-Phosphonooxypyruvate + NADH + H+ (R01513, EC 1.1.1.95). Catalysed by D-3-phosphoglycerate dehydrogenase / 2-oxoglutarate reductase: AFLA_010657.
* O-Phospho-L-serine => L-Cysteine. O-Phospho-L-serine + Hydrogen sulfide <=> L-Cysteine + Orthophosphate (R07274, EC 2.5.1.47). Catalysed by cysteine synthase: AFLA_003434, AFLA_011722.
* 1-Aminocyclopropane-1-carboxylate => 2-Oxobutanoate. 1-Aminocyclopropane-1-carboxylate + H2O <=> 2-Oxobutanoate + Ammonia (R00997, EC 3.5.99.7). Catalysed by 1-aminocyclopropane-1-carboxylate deaminase: AFLA_004869, AFLA_011976.
* (2R)-3-Sulfolactate <=> 3-Sulfopyruvate. (2R)-3-Sulfolactate + NAD+ <=> 3-Sulfopyruvate + NADH + H+ (R07136, EC 1.1.1.37). Catalysed by malate dehydrogenase: AFLA_003228, AFLA_004501.

## Other genes on the map
* AFLA_012670: hypothetical protein [K00033; EC 1.1.1.44, 1.1.1.343]
* AFLA_006053: hypothetical protein [K00838; EC 2.6.1.57, 2.6.1.39, 2.6.1.27, 2.6.1.5]
* AFLA_006709: hypothetical protein [K00838; EC 2.6.1.57, 2.6.1.39, 2.6.1.27, 2.6.1.5]
* AFLA_010210: hypothetical protein [K00838; EC 2.6.1.57, 2.6.1.39, 2.6.1.27, 2.6.1.5]

The pathway described above: Cysteine and methionine metabolism - Aspergillus flavus
KEGG pathway afv00270
Class: Metabolism > Amino acid metabolism

## Modules complete in this genome
* Methionine degradation (M00035)
* Cysteine biosynthesis, homocysteine + serine => cysteine (M00338)
* Methionine biosynthesis, aspartate => homoserine => methionine (M00017)
